Prostaglandin biosynthesis in Nesospiza acunhae

Class: Lipid metabolism. Proteins placed by automatic annotation (unreviewed entries).

Member. Genes: Ptgs1 (NESACU_R14138, A0A7K7RD22)
  (9Z,12Z)-octadecadienoate + AH2 + O2 = (13S)-hydroxy-(9Z,11E)-octadecadienoate + A + H2O [RHEA:75451]
  (9Z,12Z)-octadecadienoate + AH2 + O2 = (13R)-hydroxy-(9Z,11E)-octadecadienoate + A + H2O [RHEA:75455]
  (9Z,12Z)-octadecadienoate + AH2 + O2 = (9R)-hydroxy-(10E,12Z)-octadecadienoate + A + H2O [RHEA:75447]
  (9Z,12Z)-octadecadienoate + AH2 + O2 = (9S)-hydroxy-(10E,12Z)-octadecadienoate + A + H2O [RHEA:75459]
